HSFA7/ HSFA6B-regulatory network-induced by drought and ABA.

Organism: Phyllostachys edulis
Source: Plant Reactome R-PED-9623703

Inferred computationally, by protein orthology, from the curated rice pathway; names of forms and residue numbers follow that pathway's proteins.

Part of: Response to Drought
Sub-pathways:
- Abscisic acid (ABA) mediated signaling

Members (sub-pathways included) (10): PH01000241G0070, PH01000271G0300, PH01000370G0970, PH01000502G0520, PH01000515G0020, PH01000633G0720, PH01000642G0530, PH01000816G0100, PH01001210G0540, PH01001310G0310